Cell cycle organisation > mitosis and meiosis > meiotic recombination > meiotic crossover > class I interference-sensitive crossover pathway > pachytene checkpoint protein (PCH2/CRC1)
Tripterygium wilfordii, MapMan bin assignment (PLAZA 5.0)

Identifier: 13.3.5.5.1.7
Parent bin: Cell cycle organisation > mitosis and meiosis > meiotic recombination > meiotic crossover > class I interference-sensitive crossover pathway

Genes assigned to this bin (1):
- TWI14G0288
